EMBL GEMs Wheat blue dwarf phytoplasma: Reactions with no subsystem
Organism: Wheat blue dwarf phytoplasma
5 reactions and 1 gene.

1. Phosphoglycerate mutase, EC 5.4.2.12
   3-Phospho-D-glycerate <=> D-Glycerate 2-phosphate  (cytosol)
   Genes: WP_024563602.1

2. Pyruvate synthase
   CoA + Pyruvate + Ferredoxin (oxidized form 4:2) <=> Acetyl-CoA + CO2 + H+ + Ferredoxin (reduced form 4:2)  (cytosol)

3. Hydroxymethylglutaryl CoA synthase (ir), EC 2.3.3.10
   Acetoacetyl-CoA + Acetyl-CoA + H2O => CoA + H+ + Hydroxymethylglutaryl CoA  (cytosol)

4. Hydroxymethylglutaryl CoA reductase (ir), EC 1.1.1.34
   2 H+ + 2 NADPH + Hydroxymethylglutaryl CoA => CoA + 2 NADP+ + R Mevalonate  (cytosol)

5. Biomass reaction
   0.000215957 10-Formyltetrahydrofolate + 0.497466 L-Alanine + 0.000215957 S-Adenosyl-L-methionine + 0.286451 L-Arginine + 0.233442 L-Asparagine + 0.233442 L-Aspartate + 52.4155 ATP + 0.00504062 Calcium + 0.00504062 Chloride + 0.000557809 CoA + 9.68419e-05 Co2+ + 0.129292 CTP + 0.000686609 Cu2+ + 0.0886878 L-Cysteine + 0.0253397 DATP + 0.0261638 DCTP + 0.0261638 DGTP + 0.0253397 DTTP + 0.000215957 FAD + 0.00650293 Fe2+ + 0.00756142 Fe3+ + 0.254849 L-Glutamine + 0.254849 L-Glutamate + 0.59329 Glycine + 0.208303 GTP + 47.0666 H2O + 0.0917461 L-Histidine + 0.281354 L-Isoleucine + 0.189029 Potassium + 0.436303 L-Leucine + 0.332324 L-Lysine + 0.148832 L-Methionine + 0.00840103 Magnesium + 0.000215957 5,10-Methylenetetrahydrofolate + 0.000669178 Mn2+ + 9.68419e-05 Menaquinol 8 + 0.00177318 NAD+ + 0.000432883 NADP+ + 0.179414 L-Phenylalanine + 0.214074 L-Proline + 0.000215957 Pyridoxal 5'-phosphate + 0.000215957 Riboflavin + 0.208977 L-Serine + 0.004201 Sulfate + 0.000215957 5,6,7,8-Tetrahydrofolate + 0.000215957 Thiamine diphosphate + 0.245675 L-Threonine + 0.0550478 L-Tryptophan + 0.133541 L-Tyrosine + 0.0968419 Undecaprenyl-diphospho-N-acetylmuramoyl-(N-acetylglucosamine)-L-ala-D-glu-meso-2,6-diaminopimeloyl-D-ala-D-ala + 0.139553 UTP + 0.409798 L-Valine + 0.000330231 Zinc => 52.2462 ADP + 52.2462 H+ + 52.242 Phosphate + 0.749462 Diphosphate  (cytosol)